Organism: Aphanomyces astaci. Proteins placed by automatic annotation (unreviewed entries).

Member: triose-phosphate isomerase (EC 5.3.1.1). Genes: B5M09_010165 (W4GG71)
  D-glyceraldehyde 3-phosphate = dihydroxyacetone phosphate [RHEA:18585]
Member: phosphoenolpyruvate carboxykinase (ATP) (EC 4.1.1.49). Genes: B5M09_008210 (W4GIT1), B5M09_010508 (A0A397BLI0)
  oxaloacetate + ATP = phosphoenolpyruvate + ADP + CO2 [RHEA:18617]
Member: pyruvate carboxylase (EC 6.4.1.1). Genes: B5M09_004550 (A0A3R8D975)
  hydrogencarbonate + pyruvate + ATP = oxaloacetate + ADP + phosphate + H(+) [RHEA:20844]

Pathway: gluconeogenesis (carbohydrate biosynthesis) in Aphanomyces astaci.
